Cornified envelope formation - Leuresthes tenuis (California grunion)
KEGG pathway ltu04382
Organism: Leuresthes tenuis (California grunion) (Eukaryotes > Animals > Fishes > other Teleostei)
Derived from the reference map by orthology, which does not show that the pathway is active here.
Only part of this genome's gene assignments is listed here.
Class: Organismal Systems > Development and regeneration

[Genes]
- gba1 (140316384): glucosylceramidase [K01201; EC 3.2.1.45]
- furina (140301845): furin [K01349; EC 3.4.21.75]
- furinb (140306916): furin [K01349; EC 3.4.21.75]
- padi2 (140303057): protein-arginine deiminase [K01481; EC 3.5.3.15]
- 140282554: histidine ammonia-lyase [K01745; EC 4.3.1.3]
- hal (140307313): histidine ammonia-lyase [K01745; EC 4.3.1.3]
- ppp2r1bb (140314311): serine/threonine-protein phosphatase 2A regulatory subunit A [K03456]
- ppp2r2ab (140276835): serine/threonine-protein phosphatase 2A regulatory subunit B [K04354]
- ppp2r2ca (140304619): serine/threonine-protein phosphatase 2A regulatory subunit B [K04354]
- ppp2r2aa (140310100): serine/threonine-protein phosphatase 2A regulatory subunit B [K04354]
- 140312946: serine/threonine-protein phosphatase 2A regulatory subunit B [K04354]
- 140318055: serine/threonine-protein phosphatase 2A regulatory subunit B [K04354]
- ppp2r2ba (140318288): serine/threonine-protein phosphatase 2A regulatory subunit B [K04354]
- kdsr (140268378): 3-dehydrosphinganine reductase [K04708; EC 1.1.1.102]
- oclna (140277398): occludin [K06088]
- 140311701: occludin [K06088]
- 140268194: collagen type IV alpha [K06237]
- col4a5 (140282372): collagen type IV alpha [K06237]
- col4a6 (140282378): collagen type IV alpha [K06237]
- col4a3 (140287467): collagen type IV alpha [K06237]
- col4a4 (140314552): collagen type IV alpha [K06237]
- col4a2 (140319304): collagen type IV alpha [K06237]
- col4a1 (140319305): collagen type IV alpha [K06237]
- 140268187: laminin, alpha 3/5 [K06240]
- lama5 (140272441): laminin, alpha 3/5 [K06240]
- lamb3 (140303961): laminin, beta 3 [K06244]
- lamc2 (140268471): laminin, gamma 2 [K06246]
- itgb4 (140277905): integrin beta 4 [K06525]
- 140271760: suppressor of tumorigenicity protein 14 [K08670; EC 3.4.21.109]
- st14a (140313994): suppressor of tumorigenicity protein 14 [K08670; EC 3.4.21.109]
- st14 (140316598): suppressor of tumorigenicity protein 14 [K08670; EC 3.4.21.109]
- ephx2 (140279022): soluble epoxide hydrolase / lipid-phosphate phosphatase [K08726; EC 3.3.2.10, 3.1.3.76]
- slc27a1a (140273825): solute carrier family 27 (fatty acid transporter), member 1/4 [K08745; EC 6.2.1.-]
- slc27a4 (140277575): solute carrier family 27 (fatty acid transporter), member 1/4 [K08745; EC 6.2.1.-]
- 140305560: solute carrier family 27 (fatty acid transporter), member 1/4 [K08745; EC 6.2.1.-]
- jupa (140305456): junction plakoglobin [K10056]
- elovl4b (140266980): elongation of very long chain fatty acids protein 4 [K10249; EC 2.3.1.199]
- elovl8a (140268210): elongation of very long chain fatty acids protein 4 [K10249; EC 2.3.1.199]
- elovl8b (140312030): elongation of very long chain fatty acids protein 4 [K10249; EC 2.3.1.199]
- elovl4a (140316738): elongation of very long chain fatty acids protein 4 [K10249; EC 2.3.1.199]
- dspa (140269520): desmoplakin [K10381]
- evplb (140273639): envoplakin [K10383]
- evpla (140304747): envoplakin [K10383]
- ppl (140272897): periplakin [K10386]
- plecb (140316809): plectin [K10388]
- ppp2r3a (140270207): serine/threonine-protein phosphatase 2A regulatory subunit B'' [K11583]
- ppp2r3c (140270740): serine/threonine-protein phosphatase 2A regulatory subunit B'' [K11583]
- ppp2r3b (140319058): serine/threonine-protein phosphatase 2A regulatory subunit B'' [K11583]
- ppp2r5cb (140267079): serine/threonine-protein phosphatase 2A regulatory subunit B' [K11584]
- ppp2r5a (140267603): serine/threonine-protein phosphatase 2A regulatory subunit B' [K11584]
- ppp2r5ca (140269753): serine/threonine-protein phosphatase 2A regulatory subunit B' [K11584]
- ppp2r5eb (140270888): serine/threonine-protein phosphatase 2A regulatory subunit B' [K11584]
- ppp2r5b (140282024): serine/threonine-protein phosphatase 2A regulatory subunit B' [K11584]
- ppp2r5d (140312683): serine/threonine-protein phosphatase 2A regulatory subunit B' [K11584]
- abhd5b (140275060): abhydrolase domain-containing protein 5 [K13699; EC 2.3.1.51]
- gba2 (140281752): non-lysosomal glucosylceramidase [K17108; EC 3.2.1.45]
- cers3a (140302282): very-long-chain ceramide synthase / ultra-long-chain ceramide synthase [K24622; EC 2.3.1.297, 2.3.1.298]
- cers3b (140306604): very-long-chain ceramide synthase / ultra-long-chain ceramide synthase [K24622; EC 2.3.1.297, 2.3.1.298]
- 140272459: kazrin [K28344]
- kaznb (140303260): kazrin [K28344]
- pkp3a (140307211): plakophilin 3 [K28841]
